Hormone signaling, transport, and metabolism

Organism: Citrullus lanatus
Source: Plant Reactome R-CLA-2744341

Inferred computationally, by protein orthology, from the curated rice pathway; names of forms and residue numbers follow that pathway's proteins.

Parent pathway: Metabolism and regulation
Sub-pathways:
- Strigolactone biosynthesis (followed by: Strigolactone signaling)
- Strigolactone signaling
- IAA biosynthesis I
- IAA biosynthesis II
- IAA biosynthesis VI (via indole-3-acetamide)
- Brassinosteroid biosynthesis II
- Cytokinins 7-N-glucoside biosynthesis
- Cytokinins 9-N-glucoside biosynthesis
- Cytokinins-O-glucoside biosynthesis
- Jasmonic acid biosynthesis
- Jasmonic acid signaling
- GA12 biosynthesis
- Gibberellin biosynthesis I (non C-3, non C-13 hydroxylation)
- Gibberellin biosynthesis II (early C-3 hydroxylation)
- Gibberellin biosynthesis III (early C-13 hydroxylation)
- ABA biosynthesis and mediated signaling
- Abscisic acid homeostasis
- Ethylene biosynthesis and signaling
- Brassinosteroid signaling
- Gibberellin signaling
- Salicylic acid signaling
- Auxin signalling
- Auxin transport

Participating genes (sub-pathways included) (266): Cla000228, Cla000230, Cla000388, Cla000483, Cla001125, Cla001161, Cla001347, Cla001771, Cla001900, Cla002034, Cla002084, Cla002255, Cla002526, Cla002562, Cla002753, Cla002975, Cla003133, Cla003134, Cla003170, Cla003209, Cla003210, Cla003211, Cla003222, Cla003370, Cla003391, Cla003445, Cla003512, Cla003647, Cla003909, Cla003932, Cla004102, Cla004222, Cla004279, Cla004329, Cla004422, Cla004664, Cla004913, Cla005124, Cla005126, Cla005127, Cla005227, Cla005241, Cla005242, Cla005370, Cla005400, Cla005404, Cla005426, Cla005434, Cla005453, Cla005494, Cla005613, Cla005790, Cla005819, Cla005837, Cla005910, Cla005940, Cla005945, Cla006066, Cla006337, Cla006338, Cla006339, Cla006340, Cla006342, Cla006343, Cla006344, Cla006345, Cla006361, Cla006375, Cla006379, Cla006564, Cla006596, Cla006634, Cla006902, Cla006992, Cla007051, Cla007397, Cla007545, Cla007577, Cla007578, Cla007621, Cla007847, Cla007853, Cla008148, Cla008159, Cla008291, Cla008516, Cla008517, Cla008520, Cla008616, Cla008736, Cla008784, Cla008805, Cla009186, Cla009405, Cla009406, Cla009407, Cla009531, Cla009652, Cla009660, Cla009675, Cla009779, Cla009781, Cla009800, Cla010118, Cla010132, Cla010338, Cla010636, Cla010712, Cla010807, Cla011060, Cla011068, Cla011127, Cla011143, Cla011168, Cla011230, Cla011242, Cla011311, Cla012098, Cla012107, Cla012214, Cla012243, Cla012536, Cla012620, Cla012630, Cla012649, Cla012739, Cla012862, Cla012864, Cla012866, Cla012867, Cla012869, Cla012926, Cla013228, Cla013423, Cla013516, Cla013662, Cla013766, Cla013922, Cla013930, Cla014057, Cla014059, Cla014082, Cla014137, Cla014188, Cla014196, Cla014414, Cla014535, Cla014652, Cla014701, Cla014705, Cla014721, Cla014830, Cla015190, Cla015245, Cla015414, Cla015460, Cla015488, Cla015533, Cla015542, Cla015596, Cla015713, Cla015830, Cla015876, Cla015990, Cla016031, Cla016164, Cla016199, Cla016287, Cla016346, Cla016360, Cla016453, Cla016690, Cla016782, Cla016792, Cla016872, Cla017028, Cla017324, Cla017446, Cla017529, Cla017599, Cla017661, Cla017768, Cla017769, Cla017770, Cla017771, Cla017772, Cla017773, Cla017774, Cla017826, Cla017960, Cla018009, Cla018086, Cla018087, Cla018088, Cla018090, Cla018214, Cla018277, Cla018293, Cla018320, Cla018345, Cla018346, Cla018422, Cla018445, Cla018455, Cla018546, Cla018626, Cla018661, Cla018871, Cla018886, Cla018924, Cla019041, Cla019121, Cla019248, Cla019321, Cla019548, Cla019575, Cla019578, Cla019605, Cla019641, Cla019759, Cla019805, Cla019899, Cla019901, Cla019902, Cla019904, Cla019946, Cla020180, Cla020280, Cla020464, Cla020466, Cla020467, Cla020683, Cla020710, Cla020817, Cla020870, Cla020976, Cla021069, Cla021177, Cla021188, Cla021351, Cla021467, Cla021479, Cla021525, Cla021527, Cla021550, Cla021570, Cla021887, Cla021905, Cla021947, Cla021986, Cla022003, Cla022108, Cla022146, Cla022178, Cla022211, Cla022332, Cla022410, Cla022507, Cla022512, Cla022558, Cla022623, Cla023018, Cla023042, Cla023043, Cla023182, Cla023247